Cellulose degradation in Neurospora tetrasperma FGSC 2508

Class: Glycan metabolism. Proteins placed by automatic annotation (unreviewed entries).

Other members. Genes: NEUTE1DRAFT_98412 (F8MCI6), NEUTE1DRAFT_119714 (F8MD12), NEUTE1DRAFT_82952 (F8MLZ5), NEUTE1DRAFT_68797 (F8MX02), NEUTE1DRAFT_149165 (F8MYF0)
